MapMan bin: Protein biosynthesis > organelle machinery > mitochondrial ribosome > mitochondrial ribosome-associated proteins
Species: Sequoiadendron giganteum
Database: MapMan bin assignment (PLAZA 5.0)
Identifier: 17.7.1.3
Parent bin: Protein biosynthesis > organelle machinery > mitochondrial ribosome
Child terms with annotated genes: Protein biosynthesis > organelle machinery > mitochondrial ribosome > mitochondrial ribosome-associated proteins > ribosome biogenesis GTPase (SIN2) (1)

Protein biosynthesis > organelle machinery > mitochondrial ribosome > mitochondrial ribosome-associated proteins > ribosome biogenesis GTPase (SIN2) (1):
SEGI_30646
